MapMan bin: Cytoskeleton organisation > microfilament network > actin polymerisation > SCAR/WAVE ARP2/3-activating complex > component SCAR
Species: Ananas comosus
Database: MapMan bin assignment (PLAZA 5.0)
Identifier: 20.2.2.2.4
Parent bin: Cytoskeleton organisation > microfilament network > actin polymerisation > SCAR/WAVE ARP2/3-activating complex

Genes assigned to this bin (3):
- Aco010024
- LOC109718209 (SCAR-like protein 1)
- LOC109723764 (protein SCAR2-like)
